Organism: Acidihalobacter prosperus. Proteins placed by automatic annotation (unreviewed entries).

Member: D-glycero-beta-D-manno-heptose 1-phosphate adenylyltransferase (EC 2.7.7.70); D-glycero-beta-D-manno-heptose-7-phosphate kinase (EC 2.7.1.167). Genes: hldE (Thpro_021939, A0A1A6C4W4)
  D-glycero-beta-D-manno-heptose 1-phosphate + ATP + H(+) = ADP-D-glycero-beta-D-manno-heptose + diphosphate [RHEA:27465]
  D-glycero-beta-D-manno-heptose 7-phosphate + ATP = D-glycero-beta-D-manno-heptose 1,7-bisphosphate + ADP + H(+) [RHEA:27473]
Member: lipid IVA 3-deoxy-D-manno-octulosonic acid transferase (EC 2.4.99.12). Genes: Thpro_021937 (A0A1A6C4Y1)
  lipid IVA (E. coli) + CMP-3-deoxy-beta-D-manno-octulosonate = alpha-Kdo-(2->6)-lipid IVA (E. coli) + CMP + H(+) [RHEA:28066]

Pathway: LPS core biosynthesis (bacterial outer membrane biogenesis) in Acidihalobacter prosperus.
